# Mismatch repair - Mesoterricola silvestris
KEGG pathway msil03430
Organism: Mesoterricola silvestris (Prokaryotes > Bacteria > Acidobacteriota > Mesoterricola)
Projected from a reference pathway through KEGG orthologs, so not all of it need apply to this organism.
Only part of this genome's gene assignments is listed here.
Class: Genetic Information Processing > Replication and repair

Genes:
- ligA (METEAL_36100): DNA ligase [K01972; EC 6.5.1.2]
- dnaE_1 (METEAL_08350): DNA-directed DNA polymerase [K02337; EC 2.7.7.7]
- METEAL_00020: DNA polymerase III subunit beta [K02338; EC 2.7.7.7]
- METEAL_25310: hypothetical protein [K02340; EC 2.7.7.7]
- holB (METEAL_03560): DNA polymerase III subunit delta' [K02341; EC 2.7.7.7]
- METEAL_35320: hypothetical protein [K02342; EC 2.7.7.7]
- METEAL_25810: hypothetical protein [K02343; EC 2.7.7.7]
- ssb-2 (METEAL_39790): single-strand DNA-binding protein [K03111]
- mutS (METEAL_05430): DNA mismatch repair protein MutS [K03555]
- mutL (METEAL_01810): DNA mismatch repair protein MutL [K03572]
- xseA (METEAL_31050): exodeoxyribonuclease 7 large subunit [K03601; EC 3.1.11.6]
- xseB (METEAL_01290): exodeoxyribonuclease 7 small subunit [K03602; EC 3.1.11.6]
- METEAL_05910: hypothetical protein [K03657; EC 5.6.2.4]
- pcrA (METEAL_29910): DNA helicase PcrA [K03657; EC 5.6.2.4]
- mutS2 (METEAL_13940): DNA mismatch repair protein MutS2 [K07456]
- exoX (METEAL_12360): exodeoxyribonuclease X [K10857; EC 3.1.11.-]
